L-methionine biosynthesis via salvage pathway in Enterococcus quebecensis

Class: Amino-acid biosynthesis. Proteins placed by automatic annotation (unreviewed entries).

Sub-pathway: S-methyl-5-thio-alpha-D-ribose 1-phosphate from S-methyl-5'-thioadenosine (hydrolase route)
Step 1 of 2: adenosylhomocysteine nucleosidase (EC 3.2.2.9); methylthioadenosine nucleosidase (EC 3.2.2.16). Genes: mtnN (BCR23_02140, A0A1E5H3M1)
  S-methyl-5'-thioadenosine + H2O = 5-(methylsulfanyl)-D-ribose + adenine [RHEA:13617]
  5'-deoxyadenosine + H2O = 5-deoxy-D-ribose + adenine [RHEA:29859]
  S-adenosyl-L-homocysteine + H2O = S-(5-deoxy-D-ribos-5-yl)-L-homocysteine + adenine [RHEA:17805]
